EMBL GEMs Phaeospirillum molischianum DSM 120: Fatty acid activation
Organism: Phaeospirillum molischianum DSM 120
3 reactions and 3 genes.
The model file names no subsystems; reactions are grouped by the subsystem or pathway that their identifiers have in BiGG, VMH, KEGG or MetaCyc, so a group may be only a fragment of its pathway.

- ATP + Coenzyme A + Hexadecanoate (n-C16:0) => AMP + Palmitoyl-CoA (n-C16:0CoA) + Diphosphate in the cytosol. Fatty acid  CoA ligase  hexadecanoate (EC 6.2.1.3), encoded by WP_002725592.1 or WP_002728155.1 or WP_002728577.1.
- ATP + Coenzyme A + Hexadecenoate (n-C16:1) => AMP + Hexadecenoyl-CoA (n-C16:1CoA) + Diphosphate in the cytosol. Fatty acid  CoA ligase  hexadecenoate, encoded by WP_002728155.1 or WP_002728577.1.
- ATP + Coenzyme A + Octadecenoate (n-C18:1) => AMP + Octadecenoyl-CoA (n-C18:1CoA) + Diphosphate in the cytosol. Fatty acid  CoA ligase  octadecenoate, encoded by WP_002728155.1 or WP_002728577.1.